Organism: Camelina sativa

Inferred computationally, by protein orthology, from the curated rice pathway; names of forms and residue numbers follow that pathway's proteins.

Steps, following the curated links (steps without a link are placed after those that make their inputs):

Step 1. cystathionine beta-lyase
H2O + CYSTA -> L-homocysteine + NH3 + PYR
Location: plastid stroma
Catalyst: aminotransferase (LOC_OS11G35040.1) [cytosol]
Where:
  CYSTA = cystathionine
  PYR = pyruvate
  aminotransferase (LOC_OS11G35040.1) = any of Homologues of aminotransferase / tyrosine transaminase, Homologues of cystathionine gamma-synthase (LOC_OS06G07860.1)
  Homologues of aminotransferase / tyrosine transaminase = any of Csa11g022370, Csa12g031880, LOC104725917, LOC104785743, Csa13g052290, Csa10g019630, Csa12g022140, LOC104716905, Csa10g019550, LOC104731110, LOC104731107, LOC104717364, LOC104766764, Csa18g025230, LOC104785741, Csa11g015440, LOC104730504, LOC104729122, LOC104731109, Csa11g022300, LOC104716943, LOC104722058, Csa10g040230, LOC104730505, SUR1, Csa10g019560, LOC104717365, Csa11g015450, LOC104732579, Csa11g083030
  Homologues of cystathionine gamma-synthase (LOC_OS06G07860.1) = any of LOC104712372, LOC104781607
Followed by: step 2, step 3

Step 2. 5-methyltetrahydropteroyltriglutamate--homocysteine S-methyltransferase
LHCYS + 5-methyltetrahydropteroyltri-L-glutamate -> L-Met + tetrahydropteroyltri-L-glutamate
Location: cytosol
Catalyst: Homologues of 5-methyltetrahydropteroyltriglutamate--homocysteine methyltransferase (LOC_OS12G42876.1), 5-methyltetrahydropteroyltriglutamate-homocysteine S-methyltransferase activity (EC 2.1.1.14)
Where:
  LHCYS = L-homocysteine
  5-methyltetrahydropteroyltri-L-glutamate = 5-methyltetrahydropteroyltri-L-glutamic acid
  L-Met = L-methionine zwitterion
  tetrahydropteroyltri-L-glutamate = tetrahydropteroyltri-L-glutamic acid
  Homologues of 5-methyltetrahydropteroyltriglutamate--homocysteine methyltransferase (LOC_OS12G42876.1) = any of Csa13g020770, Csa19g005940, LOC104744476, LOC104706451, LOC104736177, Csa08g010270, Csa20g033020, LOC104770114, Csa15g003780, Csa01g003500
Follows, from another pathway: Adenosylhomocysteinase
Leads on, in another pathway, to: Methionine adenosyltransferase

Step 3. S-methyl-L-methionine+L-homocysteine->L-methionine
LHCYS + SMM -> L-Met
Location: cytosol
Catalyst: homocysteine S-methyltransferase, S-adenosylmethionine-homocysteine S-methyltransferase activity (EC 2.1.1.10)
Where:
  SMM = S-methyl-L-methionine zwitterion
  homocysteine S-methyltransferase = any of Homologues of homocysteine S-methyltransferase protein (LOC_OS03G12110.1), Homologues of homocysteine S-methyltransferase protein (LOC_OS12G41390.1)
  Homologues of homocysteine S-methyltransferase protein (LOC_OS03G12110.1) = any of LOC104790212, LOC104710370, LOC104779789
  Homologues of homocysteine S-methyltransferase protein (LOC_OS12G41390.1) = any of Csa01g026000, LOC104787697, Csa16g001270, Csa19g031990, LOC104746739, LOC104746736, Csa07g001360, LOC104788663
Follows, from another pathway: Methionine S-methyltransferase
Leads on, in another pathway, to: Methionine S-methyltransferase

Step 4. homoserine kinase
homoserine + ATP -> O-phospho-L-homoserine + ADP
Location: plastid stroma
Catalyst: Homologues of GHMP kinases ATP-binding protein (LOC_OS02G58510.1) [cytosol], homoserine kinase activity (EC 2.7.1.39)
Where:
  homoserine = L-homoserine
  Homologues of GHMP kinases ATP-binding protein (LOC_OS02G58510.1) = any of Csa01g032610, LOC104721250, LOC104729674, LOC104716599
Follows, from another pathway: homoserine dehydrogenase
Leads on, in another pathway, to: threonine synthase

Step 5. homocysteine S-methyltransferase
LHCYS + AdoMet -> AdoHcy + L-Met
Location: cytosol
Catalyst: homocysteine S-methyltransferase
Where:
  AdoMet = S-adenosyl-L-methionine zwitterion
  AdoHcy = S-adenosyl-L-homocysteine zwitterion

Participating genes (57): Csa01g003500, Csa01g026000, Csa01g032610, Csa07g001360, Csa08g010270, Csa10g019550, Csa10g019560, Csa10g019630, Csa10g040230, Csa11g015440, Csa11g015450, Csa11g022300, Csa11g022370, Csa11g083030, Csa12g022140, Csa12g031880, Csa13g020770, Csa13g052290, Csa15g003780, Csa16g001270, Csa18g025230, Csa19g005940, Csa19g031990, Csa20g033020, LOC104706451, LOC104710370, LOC104712372, LOC104716599, LOC104716905, LOC104716943, LOC104717364, LOC104717365, LOC104721250, LOC104722058, LOC104725917, LOC104729122, LOC104729674, LOC104730504, LOC104730505, LOC104731107, LOC104731109, LOC104731110, LOC104732579, LOC104736177, LOC104744476, LOC104746736, LOC104746739, LOC104766764, LOC104770114, LOC104779789, LOC104781607, LOC104785741, LOC104785743, LOC104787697, LOC104788663, LOC104790212, SUR1

Name of the pathway: Methionine biosynthesis II
Plant Reactome R-CST-1119400; GO: L-methionine biosynthetic process (GO:0071265)

Part of: Amino acid biosynthesis